A KEGG organism pathway
Organism: Orrella marina (Prokaryotes > Bacteria > Betaproteobacteria > Orrella)
The steps and any description are KEGG's general ones. This genome's genes are matched to them by orthology.

Genes:
DBV39_12835: phospholipid:lipid A palmitoyltransferase [K12973; EC 2.3.1.251]

This pathway is Pertussis - Orrella marina.
KEGG pathway boz05133
Class: Human Diseases > Infectious disease: bacterial

Pertussis, also known as whooping cough, is an acute respiratory infectious disease caused by a bacteria called Bordetella Pertussis. The characteristic symptoms are paroxysmal cough, inspiratory wheezing and post-tussive vomiting. Following the inhalation of respiratory secretions from an infected individual, bacteria enter the upper respiratory tract and adhere to epithelial cells. Several adhesion factors have been implicated: the filamentous hemagglutinin (FHA), fimbriae, and pertactin (Prn). Pertussis toxin (Ptx) and adenylate cyclase toxin (ACT) have been identified so far as major protein toxins of B. pertussis. PTX is a hexameric AB5-type exotoxin. Catalytic A subunit catalyzes the ADP-ribosylation of the Gi subunits of the heterotrimeric G protein, then inhibits multiple downstream pathways. ACT is able to penetrate the cytoplasmic membrane of host cells and becomes activated through the cleavage and the binding of calmodulin (CaM). Activated ACT converts ATP to cyclic AMP and subverts cellular signaling pathways.
